Glycerophospholipid metabolism in Blattabacterium sp. (Blaberus giganteus)
Subsystem of KBase model GCF_000262715.1, a genome-scale metabolic model of Blattabacterium sp. (Blaberus giganteus). It holds 31 reactions and 4 genes.
The model file names no subsystems; reactions are grouped by the subsystem or pathway that their identifiers have in BiGG, VMH, KEGG or MetaCyc, so a group may be only a fragment of its pathway.

1. 1-tetradecanoyl-sn-glycerol 3-phosphate O-acyltransferase (n-C14:0) (rxn08084_c0), EC 2.3.1.51
   H+ + Myristoyl-ACP + 1-tetradecanoyl-sn-glycerol 3-phosphate -> ACP + 1,2-ditetradecanoyl-sn-glycerol 3-phosphate  (cytosol)
   Genes: BGIGA_RS00640

2. CDP-diacylglycerol synthetase (n-C14:0) (rxn08307_c0), EC 2.7.7.41
   CTP + 1,2-ditetradecanoyl-sn-glycerol 3-phosphate <-> PPi + H+ + CDP-1,2-ditetradecanoylglycerol  (cytosol)
   Genes: BGIGA_RS02020

3. Phosphatidylserine syntase (n-C14:0) (rxn09206_c0), EC 2.7.8.8
   L-Serine + CDP-1,2-ditetradecanoylglycerol -> CMP + 2 H+ + phosphatidylserine ditetradecanoyl  (cytosol)
   Genes: BGIGA_RS00535

4. Phosphatidylserine decarboxylase (n-C14:0) (rxn09198_c0), EC 4.1.1.65
   2 H+ + phosphatidylserine ditetradecanoyl <-> CO2 + phosphatidylethanolamine ditetradecanoyl  (cytosol)
   Genes: BGIGA_RS02015

5. 1-tetradecanoyl-sn-glycerol 3-phosphate O-acyltransferase (n-C12:0) (rxn08083_c0), EC 2.3.1.51
   H+ + Dodecanoyl-ACP + 1-dodecanoyl-sn-glycerol 3-phosphate -> ACP + 1,2-didodecanoyl-sn-glycerol 3-phosphate  (cytosol)
   Genes: BGIGA_RS00640

6. CDP-diacylglycerol synthetase (n-C12:0) (rxn08306_c0), EC 2.7.7.41
   CTP + 1,2-didodecanoyl-sn-glycerol 3-phosphate <-> PPi + H+ + CDP-1,2-didodecanoylglycerol  (cytosol)
   Genes: BGIGA_RS02020

7. Phosphatidylserine syntase (n-C12:0) (rxn09205_c0), EC 2.7.8.8
   L-Serine + CDP-1,2-didodecanoylglycerol -> CMP + 2 H+ + phosphatidylserine didodecanoyl  (cytosol)
   Genes: BGIGA_RS00535

8. Phosphatidylserine decarboxylase (n-C12:0) (rxn09197_c0), EC 4.1.1.65
   2 H+ + phosphatidylserine didodecanoyl <-> CO2 + phosphatidylethanolamine didodecanoyl  (cytosol)
   Genes: BGIGA_RS02015

9. 1-hexadecanoyl-sn-glycerol 3-phosphate O-acyltransferase (n-C16:0) (rxn08086_c0), EC 2.3.1.51
   H+ + Palmitoyl-ACP + 1-hexadecanoyl-sn-glycerol 3-phosphate -> ACP + 1,2-dihexadecanoyl-sn-glycerol 3-phosphate  (cytosol)
   Genes: BGIGA_RS00640

10. CDP-diacylglycerol synthetase (n-C16:0) (rxn08309_c0), EC 2.7.7.41
   CTP + 1,2-dihexadecanoyl-sn-glycerol 3-phosphate <-> PPi + H+ + CDP-1,2-dihexadecanoylglycerol  (cytosol)
   Genes: BGIGA_RS02020

11. Phosphatidylserine syntase (n-C16:0) (rxn09208_c0), EC 2.7.8.8
   L-Serine + CDP-1,2-dihexadecanoylglycerol -> CMP + 2 H+ + phosphatidylserine dihexadecanoyl  (cytosol)
   Genes: BGIGA_RS00535

12. Phosphatidylserine decarboxylase (n-C16:0) (rxn09200_c0), EC 4.1.1.65
   2 H+ + phosphatidylserine dihexadecanoyl <-> CO2 + phosphatidylethanolamine dihexadecanoyl  (cytosol)
   Genes: BGIGA_RS02015

13. 1-tetradec-7-enoyl-sn-glycerol 3-phosphate O-acyltransferase (n-C14:1) (rxn08085_c0), EC 2.3.1.51
   H+ + Tetradecenoyl-ACP + 1-tetradec-7-enoyl-sn-glycerol 3-phosphate -> ACP + 1,2-ditetradec-7-enoyl-sn-glycerol 3-phosphate  (cytosol)
   Genes: BGIGA_RS00640

14. CDP-diacylglycerol synthetase (n-C14:1) (rxn08308_c0), EC 2.7.7.41
   CTP + 1,2-ditetradec-7-enoyl-sn-glycerol 3-phosphate <-> PPi + H+ + CDP-1,2-ditetradec-7-enoylglycerol  (cytosol)
   Genes: BGIGA_RS02020

15. Phosphatidylserine syntase (n-C14:1) (rxn09207_c0), EC 2.7.8.8
   L-Serine + CDP-1,2-ditetradec-7-enoylglycerol -> CMP + 2 H+ + phosphatidylserine ditetradec-7-enoyl  (cytosol)
   Genes: BGIGA_RS00535

16. Phosphatidylserine decarboxylase (n-C14:1) (rxn09199_c0), EC 4.1.1.65
   2 H+ + phosphatidylserine ditetradec-7-enoyl <-> CO2 + phosphatidylethanolamine ditetradec-7-enoyl  (cytosol)
   Genes: BGIGA_RS02015

17. 1-octadec-7-enoyl-sn-glycerol 3-phosphate O-acyltransferase (n-C18:1) (rxn08089_c0), EC 2.3.1.51
   H+ + Octadecenoyl-ACP + 1-octadec-11-enoyl-sn-glycerol 3-phosphate -> ACP + 1,2-dioctadec-11-enoyl-sn-glycerol 3-phosphate  (cytosol)
   Genes: BGIGA_RS00640

18. CDP-diacylglycerol synthetase (n-C18:1) (rxn08312_c0), EC 2.7.7.41
   CTP + 1,2-dioctadec-11-enoyl-sn-glycerol 3-phosphate <-> PPi + H+ + CDP-1,2-dioctadec-11-enoylglycerol  (cytosol)
   Genes: BGIGA_RS02020

19. Phosphatidylserine syntase (n-C18:1) (rxn09211_c0), EC 2.7.8.8
   L-Serine + CDP-1,2-dioctadec-11-enoylglycerol -> CMP + 2 H+ + phosphatidylserine dioctadec-11-enoyl  (cytosol)
   Genes: BGIGA_RS00535

20. Phosphatidylserine decarboxylase (n-C18:1) (rxn09203_c0), EC 4.1.1.65
   2 H+ + phosphatidylserine dioctadec-11-enoyl <-> CO2 + phosphatidylethanolamine dioctadec-11-enoyl  (cytosol)
   Genes: BGIGA_RS02015

21. 1-octadecanoyl-sn-glycerol 3-phosphate O-acyltransferase (n-C18:0) (rxn08088_c0), EC 2.3.1.51
   2 H+ + Octadecanoyl-ACP + 1-octadecanoyl-sn-glycerol 3-phosphate -> ACP + 1,2-dioctadecanoyl-sn-glycerol 3-phosphate  (cytosol)
   Genes: BGIGA_RS00640

22. CDP-diacylglycerol synthetase (n-C18:0) (rxn08311_c0), EC 2.7.7.41
   CTP + 1,2-dioctadecanoyl-sn-glycerol 3-phosphate <-> PPi + H+ + CDP-1,2-dioctadecanoylglycerol  (cytosol)
   Genes: BGIGA_RS02020

23. Phosphatidylserine syntase (n-C18:0) (rxn09210_c0), EC 2.7.8.8
   L-Serine + CDP-1,2-dioctadecanoylglycerol -> CMP + 2 H+ + phosphatidylserine dioctadecanoyl  (cytosol)
   Genes: BGIGA_RS00535

24. Phosphatidylserine decarboxylase (n-C18:0) (rxn09202_c0), EC 4.1.1.65
   2 H+ + phosphatidylserine dioctadecanoyl <-> CO2 + phosphatidylethanolamine dioctadecanoyl  (cytosol)
   Genes: BGIGA_RS02015

25. cardiolipin hydrolase (periplasm, n-C18:0) (rxn08224_c0)
   1,2-dioctadecanoyl-sn-glycerol 3-phosphate + Phosphatidylglycerol dioctadecanoyl -> H2O + cardiolipin tetraoctadecanoyl  (cytosol)

26. cardiolipin synthase (periplasmic, n-C18:0) (rxn08231_c0)
   Glycerol + cardiolipin tetraoctadecanoyl -> 2 Phosphatidylglycerol dioctadecanoyl  (cytosol)

27. 1-hexadec-7-enoyl-sn-glycerol 3-phosphate O-acyltransferase (n-C16:1) (rxn08087_c0), EC 2.3.1.51
   H+ + Hexadecenoyl-ACP + 1-hexadec-9-enoyl-sn-glycerol 3-phosphate -> ACP + 1,2-dihexadec-9-enoyl-sn-glycerol 3-phosphate  (cytosol)
   Genes: BGIGA_RS00640

28. CDP-diacylglycerol synthetase (n-C16:1) (rxn08310_c0), EC 2.7.7.41
   CTP + 1,2-dihexadec-9-enoyl-sn-glycerol 3-phosphate <-> PPi + H+ + CDP-1,2-dihexadec-9-enoylglycerol  (cytosol)
   Genes: BGIGA_RS02020

29. Phosphatidylserine syntase (n-C16:1) (rxn09209_c0), EC 2.7.8.8
   L-Serine + CDP-1,2-dihexadec-9-enoylglycerol -> CMP + 2 H+ + phosphatidylserine dihexadec-9-enoyl  (cytosol)
   Genes: BGIGA_RS00535

30. Phosphatidylserine decarboxylase (n-C16:1) (rxn09201_c0), EC 4.1.1.65
   2 H+ + phosphatidylserine dihexadec-9-enoyl <-> CO2 + phosphatidylethanolamine dihexadec-9enoyl  (cytosol)
   Genes: BGIGA_RS02015

31. sn-Glycerol-3-phosphate:NADP+ 2-oxidoreductase (rxn00612_c0), EC 1.1.1.94
   NADPH + H+ + Glycerone-phosphate -> NADP + Glycerol-3-phosphate  (cytosol)
   KEGG R00844